A KEGG organism pathway
Organism: Mycoplasmoides gallisepticum CA06_2006.052-5-2P (Prokaryotes > Bacteria > Mycoplasmatota > Mycoplasmoides)
Derived from the reference map by orthology, which does not show that the pathway is active here.

## Reactions
- L-Tyrosine => L-Tyrosyl-tRNA(Tyr). ATP + L-Tyrosine + tRNA(Tyr) <=> AMP + Diphosphate + L-Tyrosyl-tRNA(Tyr) (R02918, EC 6.1.1.1). Catalysed by tyrosyl-tRNA synthetase: tyrS (HFMG06CAA_2164).
- L-Alanine => L-Alanyl-tRNA. ATP + L-Alanine + tRNA(Ala) <=> AMP + Diphosphate + L-Alanyl-tRNA (R03038, EC 6.1.1.7). Catalysed by alanyl-tRNA synthetase: alaS (HFMG06CAA_0919).
- L-Arginine => L-Arginyl-tRNA(Arg). ATP + L-Arginine + tRNA(Arg) <=> AMP + Diphosphate + L-Arginyl-tRNA(Arg) (R03646, EC 6.1.1.19). Catalysed by arginyl-tRNA synthetase: argS (HFMG06CAA_0067).
- L-Asparagine => L-Asparaginyl-tRNA(Asn). ATP + L-Asparagine + tRNA(Asn) <=> AMP + Diphosphate + L-Asparaginyl-tRNA(Asn) (R03648, EC 6.1.1.22). Catalysed by asparaginyl-tRNA synthetase: asnS_1 (HFMG06CAA_1971).
- L-Asparaginyl-tRNA(Asn) => L-Aspartyl-tRNA(Asn). L-Asparaginyl-tRNA(Asn) + L-Glutamate + Orthophosphate + ADP <=> L-Aspartyl-tRNA(Asn) + L-Glutamine + ATP + H2O (R04212, EC 6.3.5.6). Catalysed by aspartyl-tRNA(Asn)/glutamyl-tRNA(Gln) amidotransferase subunit A: gatA (HFMG06CAA_4850); aspartyl-tRNA(Asn)/glutamyl-tRNA(Gln) amidotransferase subunit B: gatB (HFMG06CAA_4842).
- L-Cysteine => L-Cysteinyl-tRNA(Cys). ATP + L-Cysteine + tRNA(Cys) <=> AMP + Diphosphate + L-Cysteinyl-tRNA(Cys) (R03650, EC 6.1.1.16). Catalysed by cysteinyl-tRNA synthetase: cysS (HFMG06CAA_5291).
- L-Glutamate => L-Glutamyl-tRNA(Gln). ATP + L-Glutamate + tRNA(Gln) <=> AMP + Diphosphate + L-Glutamyl-tRNA(Gln) (R03651, EC 6.1.1.24). Catalysed by nondiscriminating glutamyl-tRNA synthetase: gltX (HFMG06CAA_5576).
- Glutaminyl-tRNA => L-Glutamyl-tRNA(Gln). Glutaminyl-tRNA + L-Glutamate + Orthophosphate + ADP <=> L-Glutamyl-tRNA(Gln) + L-Glutamine + ATP + H2O (R03905, EC 6.3.5.7). Catalysed by aspartyl-tRNA(Asn)/glutamyl-tRNA(Gln) amidotransferase subunit A: gatA; aspartyl-tRNA(Asn)/glutamyl-tRNA(Gln) amidotransferase subunit B: gatB.
- Glycine => Glycyl-tRNA(Gly). ATP + Glycine + tRNA(Gly) <=> AMP + Diphosphate + Glycyl-tRNA(Gly) (R03654, EC 6.1.1.14). Catalysed by glycyl-tRNA synthetase: glyS (HFMG06CAA_3084).
- L-Histidine => L-Histidyl-tRNA(His). ATP + L-Histidine + tRNA(His) <=> AMP + Diphosphate + L-Histidyl-tRNA(His) (R03655, EC 6.1.1.21). Catalysed by histidyl-tRNA synthetase: hisS (HFMG06CAA_1418).
- L-Isoleucine => L-Isoleucyl-tRNA(Ile). ATP + L-Isoleucine + tRNA(Ile) <=> AMP + Diphosphate + L-Isoleucyl-tRNA(Ile) (R03656, EC 6.1.1.5). Catalysed by isoleucyl-tRNA synthetase: ileS (HFMG06CAA_2367).
- L-Leucine => L-Leucyl-tRNA. ATP + L-Leucine + tRNA(Leu) <=> AMP + Diphosphate + L-Leucyl-tRNA (R03657, EC 6.1.1.4). Catalysed by leucyl-tRNA synthetase: leuS (HFMG06CAA_3421).
- L-Lysine => L-Lysyl-tRNA. ATP + L-Lysine + tRNA(Lys) <=> AMP + Diphosphate + L-Lysyl-tRNA (R03658, EC 6.1.1.6). Catalysed by lysyl-tRNA synthetase, class II: lysS (HFMG06CAA_0538).
- L-Methionine => L-Methionyl-tRNA. ATP + L-Methionine + tRNA(Met) <=> AMP + Diphosphate + L-Methionyl-tRNA (R03659, EC 6.1.1.10). Catalysed by methionyl-tRNA synthetase: metG (HFMG06CAA_1183).
- L-Methionyl-tRNA + 10-Formyltetrahydrofolate <=> Tetrahydrofolate + N-Formylmethionyl-tRNA (R03940, EC 2.1.2.9). Catalysed by methionyl-tRNA formyltransferase: fmt (HFMG06CAA_0957).
- L-Phenylalanine => L-Phenylalanyl-tRNA(Phe). ATP + L-Phenylalanine + tRNA(Phe) <=> AMP + Diphosphate + L-Phenylalanyl-tRNA(Phe) (R03660, EC 6.1.1.20). Catalysed by phenylalanyl-tRNA synthetase alpha chain: pheS (HFMG06CAA_2855); phenylalanyl-tRNA synthetase beta chain: pheT (HFMG06CAA_2865).
- L-Proline => L-Prolyl-tRNA(Pro). ATP + L-Proline + tRNA(Pro) <=> AMP + Diphosphate + L-Prolyl-tRNA(Pro) (R03661, EC 6.1.1.15). Catalysed by prolyl-tRNA synthetase: proS (HFMG06CAA_1796).
- L-Serine => L-Seryl-tRNA(Ser). ATP + L-Serine + tRNA(Ser) <=> AMP + Diphosphate + L-Seryl-tRNA(Ser) (R03662, EC 6.1.1.11). Catalysed by seryl-tRNA synthetase: serS (HFMG06CAA_5637).
- L-Threonine => L-Threonyl-tRNA(Thr). ATP + L-Threonine + tRNA(Thr) <=> AMP + Diphosphate + L-Threonyl-tRNA(Thr) (R03663, EC 6.1.1.3). Catalysed by threonyl-tRNA synthetase: thrS (HFMG06CAA_1303).
- L-Tryptophan => L-Tryptophanyl-tRNA(Trp). ATP + L-Tryptophan + tRNA(Trp) <=> AMP + Diphosphate + L-Tryptophanyl-tRNA(Trp) (R03664, EC 6.1.1.2). Catalysed by tryptophanyl-tRNA synthetase: trpS (HFMG06CAA_4280).
- L-Valine => L-Valyl-tRNA(Val). ATP + L-Valine + tRNA(Val) <=> AMP + Diphosphate + L-Valyl-tRNA(Val) (R03665, EC 6.1.1.9). Catalysed by valyl-tRNA synthetase: valS (HFMG06CAA_4481).
- L-Aspartate => L-Aspartyl-tRNA(Asp). tRNA(Asp) + L-Aspartate + ATP <=> L-Aspartyl-tRNA(Asp) + Diphosphate + AMP (R05577, EC 6.1.1.12). Catalysed by aspartyl-tRNA synthetase: aspS (HFMG06CAA_1423).
- L-Glutamate => L-Glutamyl-tRNA(Glu). tRNA(Glu) + L-Glutamate + ATP <=> L-Glutamyl-tRNA(Glu) + Diphosphate + AMP (R05578, EC 6.1.1.17, 6.1.1.24). Catalysed by glutamyl-tRNA synthetase: gltX.
- L-Serine => L-Seryl-tRNA(Sec). ATP + L-Serine + tRNA(Sec) <=> AMP + Diphosphate + L-Seryl-tRNA(Sec) (R08218, EC 6.1.1.11). Catalysed by seryl-tRNA synthetase: serS.

## Other genes on the map
- trnA (HFMG06CAA_trna27): tRNA-Ala [K14218]
- trnR (HFMG06CAA_trna16): tRNA-Arg [K14219]
- trnR (HFMG06CAA_trna17): tRNA-Arg [K14219]
- trnR (HFMG06CAA_trna30): tRNA-Arg [K14219]
- trnR (HFMG06CAA_trna31): tRNA-Arg [K14219]
- trnN (HFMG06CAA_trna01): tRNA-Asn [K14220]
- trnD (HFMG06CAA_trna13): tRNA-Asp [K14221]
- trnC (HFMG06CAA_trna07): tRNA-Cys [K14222]
- trnQ (HFMG06CAA_trna19): tRNA-Gln [K14223]
- trnE (HFMG06CAA_trna02): tRNA-Glu [K14224]
- trnG (HFMG06CAA_trna22): tRNA-Gly [K14225]
- trnG (HFMG06CAA_trna33): tRNA-Gly [K14225]
- trnH (HFMG06CAA_trna28): tRNA-His [K14226]
- trnI (HFMG06CAA_trna26): tRNA-Ile [K14227]
- trnL (HFMG06CAA_trna06): tRNA-Leu [K14228]
- trnL (HFMG06CAA_trna21): tRNA-Leu [K14228]
- trnL (HFMG06CAA_trna25): tRNA-Leu [K14228]
- trnK (HFMG06CAA_trna05): tRNA-Lys [K14229]
- trnK (HFMG06CAA_trna20): tRNA-Lys [K14229]
- trnM (HFMG06CAA_trna09): tRNA-Met [K14230]
- trnM (HFMG06CAA_trna10): tRNA-Met [K14230]
- trnM (HFMG06CAA_trna12): tRNA-Met [K14230]
- trnF (HFMG06CAA_trna15): tRNA-Phe [K14231]
- trnP (HFMG06CAA_trna08): tRNA-Pro [K14232]
- trnS (HFMG06CAA_trna11): tRNA-Ser [K14233]
- trnS (HFMG06CAA_trna32): tRNA-Ser [K14233]
- trnT (HFMG06CAA_trna04): tRNA-Thr [K14234]
- trnT (HFMG06CAA_trna29): tRNA-Thr [K14234]
- trnW (HFMG06CAA_trna23): tRNA-Trp [K14235]
- trnY (HFMG06CAA_trna18): tRNA-Tyr [K14236]
- trnV (HFMG06CAA_trna03): tRNA-Val [K14237]
- trnW (HFMG06CAA_trna24): tRNA-Trp [K14238]

The pathway described above: Aminoacyl-tRNA biosynthesis - Mycoplasmoides gallisepticum CA06_2006.052-5-2P
KEGG pathway mgac00970
Class: Genetic Information Processing > Translation
